Rhodococcus sp. WB1

Carbohydrate-active enzymes of this genome, by CAZy family (locus or protein name [GenBank protein]).
Taxonomy ID: 1033922
Lineage: cellular organisms; Bacteria; Bacillati; Actinomycetota; Actinomycetes; Mycobacteriales; Nocardiaceae; Rhodococcus; unclassified Rhodococcus (in: high G+C Gram-positive bacteria)
Glycoside Hydrolases (GH) in 44 proteins; GlycosylTransferases (GT) in 53 proteins; Carbohydrate Esterases (CE) in 6 proteins; Carbohydrate-Binding Modules (CBM) in 6 proteins

GH1
  A4U64_09805 [ANZ28099.1]
GH3
  A4U64_02090 [ANZ23622.1]
GH13
  A4U64_13895 [ANZ25648.1]
  A4U64_18595 [ANZ26465.1]
  A4U64_09675 [ANZ24928.1]
  A4U64_10900 [ANZ25125.1]
  A4U64_14325 [ANZ25715.1]
GH15
  A4U64_08570 [ANZ24746.1]
  A4U64_08780 [ANZ24780.1]
  A4U64_21105 [ANZ26907.1]
  A4U64_27380 [ANZ28595.1]
  A4U64_25630 [ANZ27680.1]
  A4U64_03085 [ANZ23795.1]
GH23
  A4U64_26970 [ANZ28526.1]
  A4U64_04025 [ANZ27960.1]
GH26
  A4U64_12020 [ANZ28158.1]
GH43
  A4U64_21665 [ANZ27004.1]
GH57
  A4U64_08230 [ANZ24688.1]
GH63
  A4U64_24855 [ANZ27544.1]
GH65
  A4U64_21015 [ANZ28348.1]
  A4U64_21880 [ANZ27042.1]
  A4U64_14010 [ANZ25665.1]
GH76
  A4U64_04120 [ANZ23969.1]
GH77
  A4U64_14840 [ANZ25804.1]
GH178
  A4U64_19150 [ANZ26561.1]
GH183
  A4U64_00030 [ANZ23270.1]
  A4U64_24665 [ANZ27509.1]
  A4U64_22060 [ANZ27071.1]
  A4U64_02160 [ANZ23635.1]
GHnc
  A4U64_05300 [ANZ24175.1]
  A4U64_22405 (fragment) [ANZ27130.1]
  A4U64_03625 [ANZ27951.1]
  A4U64_16880 [ANZ26162.1]
  A4U64_03505 [ANZ23868.1]
  A4U64_16985 [ANZ28269.1]
  A4U64_17395 [ANZ26253.1]
  A4U64_10925 (fragment) [ANZ25128.1]
  A4U64_16120 [ANZ26025.1]
  A4U64_18460 [ANZ26440.1]
  A4U64_16340 [ANZ26065.1]
GT1
  A4U64_12800 [ANZ25455.1]
GT2
  A4U64_06275 [ANZ24345.1]
  A4U64_23160 [ANZ28397.1]
  A4U64_17185 [ANZ26217.1]
  A4U64_23305 [ANZ27275.1]
  A4U64_23145 [ANZ27249.1]
  A4U64_10865 [ANZ25118.1]
  A4U64_03635 [ANZ23885.1]
  A4U64_18585 [ANZ26463.1]
  A4U64_17095 [ANZ26203.1]
  A4U64_07460 [ANZ24559.1]
  A4U64_09315 [ANZ24871.1]
  A4U64_12030 [ANZ25322.1]
  A4U64_17150 [ANZ28272.1]
  A4U64_23125 [ANZ27245.1]
  A4U64_23155 [ANZ27250.1]
GT4
  A4U64_03700 [ANZ23896.1]
  A4U64_23325 [ANZ28402.1]
  A4U64_16160 [ANZ26032.1]
  A4U64_09235 [ANZ24856.1]
  A4U64_08225 [ANZ24687.1]
  A4U64_19160 [ANZ26563.1]
  A4U64_01420 [ANZ23505.1]
  A4U64_05290 [ANZ24173.1]
  A4U64_17170 [ANZ26214.1]
  A4U64_12260 [ANZ25365.1]
  A4U64_05665 [ANZ24239.1]
  A4U64_03715 (fragment) [ANZ23899.1]
  A4U64_02050 [ANZ23614.1]
  A4U64_17110 [ANZ26205.1]
  A4U64_19895 [ANZ26696.1]
GT20
  A4U64_09960 [ANZ24977.1]
  A4U64_20460 [ANZ26793.1]
GT26+GT2
  A4U64_17155 [ANZ26212.1]
GT28
  A4U64_09395 [ANZ24884.1]
GT35
  A4U64_14320 [ANZ25714.1]
GT39
  A4U64_17475 [ANZ26265.1]
GT51
  A4U64_25235 [ANZ27617.1]
  A4U64_21620 [ANZ26997.1]
  A4U64_25175 [ANZ27605.1]
GT53
  A4U64_23230 [ANZ27261.1]
  A4U64_23235 [ANZ27262.1]
GT81
  A4U64_16180 [ANZ26036.1]
GT83
  A4U64_23140 [ANZ27248.1]
GT85
  A4U64_23205 [ANZ28400.1]
GT87
  A4U64_00015 [ANZ23267.1]
  A4U64_16320 (fragment) [ANZ26061.1]
GT89
  A4U64_23290 [ANZ27272.1]
GT119
  A4U64_09390 [ANZ24883.1]
  A4U64_24305 [ANZ28427.1]
GTnc
  A4U64_17075 [ANZ26199.1]
  A4U64_03705 [ANZ23897.1]
CE1
  A4U64_23280 [ANZ27270.1]
  A4U64_23285 [ANZ27271.1]
  A4U64_18700 [ANZ26482.1]
CE4
  A4U64_22345 [ANZ27119.1]
CE14
  A4U64_16295 [ANZ28258.1]
  A4U64_16865 [ANZ28268.1]
CBM48+GH13
  A4U64_14330 [ANZ25716.1]
  A4U64_08170 (fragment) [ANZ28050.1]
  A4U64_09680 [ANZ24929.1]
  A4U64_09580 [ANZ24912.1]
CBM50
  A4U64_26730 [ANZ28619.1]
  A4U64_03970 [ANZ23945.1]